Cysteine and methionine metabolism in unclassified Leptotrichia (metagenomic species pangenome msp_1786)
Subsystem of Gut microbiome atlas model msp_1786, a genome-scale metabolic model of unclassified Leptotrichia (metagenomic species pangenome msp_1786). It holds 21 reactions.
The model file names no subsystems; reactions are grouped by the subsystem or pathway that their identifiers have in BiGG, VMH, KEGG or MetaCyc, so a group may be only a fragment of its pathway.

- Acetyl-CoA + L-Serine -> CoA + O-Acetyl-L-serine in the cytosol. serine O-acetyltransferase (EC 2.3.1.30), no gene assigned.
- H2S + O-Acetyl-L-serine -> Acetate + H+ + L-Cysteine in the cytosol. O3-Acetyl-L-serine acetate-lyase (adding hydrogen sulfide) (EC 2.5.1.47, 2.5.1.65, 4.2.99.8), no gene assigned.
- L-Cysteine + O-Acetyl-L-homoserine <-> Acetate + Cystathionine in the cytosol. O-Acetyl-L-homoserine succinate-lyase (adding cysteine) (EC 2.5.1.49, 4.2.99.9), no gene assigned.
- H2O + L-Cysteine -> NH3 + Pyruvate + H2S in the cytosol. L-Cysteine L-homocysteine-lyase (deaminating) (EC 4.1.99.1, 4.4.1.1, 4.4.1.8), no gene assigned.
- H2O + L-Cystine <-> NH3 + Pyruvate + Thiocysteine in the cytosol. L-Cystine Lysteine-lyase (deaminating) (EC 4.4.1.1, 4.4.1.8), no gene assigned.
- H2S + O-Succinyl-L-homoserine -> Succinate + H+ + Homocysteine in the cytosol. O-Succinyl-L-homoserine succinate-lyase (adding cysteine) (EC 2.5.1.48, 4.2.99.9, 2.5.1.-), no gene assigned.
- 5-Methyltetrahydrofolate + Homocysteine -> L-Methionine + Tetrahydrofolate in the cytosol. 5-Methyltetrahydrofolate:L-homocysteine S-methyltransferase (EC 2.1.1.13, 2.1.1.14), no gene assigned.
- H2O + ATP + L-Methionine <-> Phosphate + PPi + S-Adenosyl-L-methionine in the cytosol. ATP:L-methione S-adenosyltransferase (EC 2.5.1.6), no gene assigned.
- S-Adenosyl-L-methionine + H+ -> CO2 + S-Adenosylmethioninamine in the cytosol. S-Adenosyl-L-methionine carboxy-lyase (EC 4.1.1.50), no gene assigned.
- Putrescine + S-Adenosylmethioninamine -> H+ + 5-Methylthioadenosine + Spermidine in the cytosol. S-Adenosylmethioninamine:putrescine 3-aminopropyltransferase (EC 2.5.1.16), no gene assigned.
- H2O + 5-Methylthioadenosine <-> Adenine + 5-Methylthio-D-ribose in the cytosol. Methylthioadenosine methylthioribohydrolase (EC 3.2.2.16, 3.2.2.9), no gene assigned.
- H2O + S-Adenosyl-homocysteine <-> Adenine + S-Ribosylhomocysteine in the cytosol. S-Adenosyl-L-homocysteine homocysteinylribohydrolase (EC 3.2.2.9), no gene assigned.
- Spermidine + S-Adenosylmethioninamine -> H+ + 5-Methylthioadenosine + Spermine in the cytosol. S-Adenosylmethioninamine:putrescine 3-aminopropyltransferase (EC 2.5.1.16, 2.5.1.22), no gene assigned.
- S-Adenosyl-L-methionine + DNA cytosine -> S-Adenosyl-homocysteine + H+ + DNA 5-methylcytosine in the cytosol. S-Adenosyl-L-methionine:DNA (cytosine-5-)-methyltransferase (EC 2.1.1.37), no gene assigned.
- 5-Methyltetrahydropteroyltri-L-glutamate + Homocysteine -> L-Methionine + Tetrahydropteroyltri-L-glutamate in the cytosol. 5-Methyltetrahydropteroyltri-L-glutamate:L-homocysteine (EC 2.1.1.14), no gene assigned.
- 2-Oxoglutarate + L-Cysteine <-> L-Glutamate + Mercaptopyruvate in the cytosol. L-Cysteine:2-oxoglutarate aminotransferase (EC 2.6.1.3, 2.6.1.1), no gene assigned.
- 2-Oxoglutarate + L-Cysteate <-> L-Glutamate + 3-Sulfopyruvate in the cytosol. L-Cysteate:2-oxoglutarate aminotransferase (EC 2.6.1.1), no gene assigned.
- L-Glutamate + 3-Sulfinopyruvate -> 2-Oxoglutarate + 3-Sulfinoalanine in the cytosol. 3-Sulfino-L-alanine:2-oxoglutarate aminotransferase (EC 2.6.1.1), no gene assigned.
- Acetyl-CoA + L-Homoserine -> CoA + O-Acetyl-L-homoserine in the cytosol. Acetyl-CoA:L-homoserine O-acetyltransferase (EC 2.3.1.31), no gene assigned.
- Succinyl-CoA + L-Homoserine -> CoA + O-Succinyl-L-homoserine in the cytosol. Succinyl-CoA:L-homoserine O-succinyltransferase (EC 2.3.1.46), no gene assigned.
- H2O + O-Succinyl-L-homoserine -> NH3 + Succinate + H+ + 2-Oxobutyrate in the cytosol. O-Succinyl-L-homoserine succinate-lyase (adding cysteine) (EC 2.5.1.48, 4.2.99.9), no gene assigned.